A KEGG organism pathway
Organism: Klebsiella sp. CTHL.F3a (Prokaryotes > Bacteria > Enterobacteria > Klebsiella)
The steps and any description are KEGG's general ones. This genome's genes are matched to them by orthology.

Genes:
K7H21_10675: DNA polymerase III subunit theta [K02345; EC 2.7.7.7]
K7H21_28705: DNA polymerase III subunit theta [K02345; EC 2.7.7.7]
dnaQ (K7H21_22780): DNA polymerase III subunit epsilon [K02342; EC 2.7.7.7]
dnaE (K7H21_22950): DNA polymerase III subunit alpha [K02337; EC 2.7.7.7]
dnaX (K7H21_21465): DNA polymerase III subunit gamma/tau [K02343; EC 2.7.7.7]
holB (K7H21_16905): DNA polymerase III subunit delta' [K02341; EC 2.7.7.7]
holA (K7H21_20000): DNA polymerase III subunit delta [K02340; EC 2.7.7.7]
K7H21_24140: DNA polymerase III subunit psi [K02344; EC 2.7.7.7]
holC (K7H21_25000): DNA polymerase III subunit chi [K02339; EC 2.7.7.7]
dnaN (K7H21_00010): DNA polymerase III subunit beta [K02338; EC 2.7.7.7]
dnaB (K7H21_26060): replicative DNA helicase [K02314; EC 5.6.2.3]
dnaG (K7H21_03450): DNA primase [K02316; EC 2.7.7.101]
ssb1 (K7H21_26015): single-stranded DNA-binding protein SSB1 [K03111]
ssb (K7H21_28695): single-stranded DNA-binding protein [K03111]
rnhA (K7H21_22785): ribonuclease HI [K03469; EC 3.1.26.4]
rnhB (K7H21_22955): ribonuclease HII [K03470; EC 3.1.26.4]
polA (K7H21_27720): DNA polymerase I [K02335; EC 2.7.7.7]
ligB (K7H21_00575): NAD-dependent DNA ligase LigB [K01972; EC 6.5.1.2]
ligA (K7H21_07705): NAD-dependent DNA ligase LigA [K01972; EC 6.5.1.2]

The pathway described above: DNA replication - Klebsiella sp. CTHL.F3a
KEGG pathway klc03030
Class: Genetic Information Processing > Replication and repair
